Organism: Christiangramia flava JLT2011. Proteins placed by automatic annotation (unreviewed entries).

Member: D-alanine--D-alanine ligase (EC 6.3.2.4). Genes: ddl (GRFL_0651, A0A1L7I2K7)
  2 D-alanine + ATP = D-alanyl-D-alanine + ADP + phosphate + H(+) [RHEA:11224]
Member: UDP-N-acetylmuramate dehydrogenase (EC 1.3.1.98). Genes: murB (GRFL_0669, A0A1L7I2I2)
  UDP-N-acetyl-alpha-D-muramate + NADP(+) = UDP-N-acetyl-3-O-(1-carboxyvinyl)-alpha-D-glucosamine + NADPH + H(+) [RHEA:12248]
Member: glutamate racemase (EC 5.1.1.3). Genes: murI (GRFL_1995, A0A1L7I518)
  L-glutamate = D-glutamate [RHEA:12813]
Member: UDP-N-acetylmuramoyl-L-alanine--D-glutamate ligase (EC 6.3.2.9). Genes: murD (GRFL_0733, A0A1L7I1G8)
  UDP-N-acetyl-alpha-D-muramoyl-L-alanine + D-glutamate + ATP = UDP-N-acetyl-alpha-D-muramoyl-L-alanyl-D-glutamate + ADP + phosphate + H(+) [RHEA:16429]
Member: UDP-N-acetylglucosamine 1-carboxyvinyltransferase (EC 2.5.1.7). Genes: murA (GRFL_3132, A0A1L7I8D7)
  phosphoenolpyruvate + UDP-N-acetyl-alpha-D-glucosamine = UDP-N-acetyl-3-O-(1-carboxyvinyl)-alpha-D-glucosamine + phosphate [RHEA:18681]
Member: UDP-N-acetylmuramate--L-alanine ligase (EC 6.3.2.8). Genes: murC (GRFL_0730, A0A1L7I2M2)
  UDP-N-acetyl-alpha-D-muramate + L-alanine + ATP = UDP-N-acetyl-alpha-D-muramoyl-L-alanine + ADP + phosphate + H(+) [RHEA:23372]
Member: UDP-N-acetylmuramoyl-L-alanyl-D-glutamate--2,6-diaminopimelate ligase (EC 6.3.2.13). Genes: murE (GRFL_0735, A0A1L7I1G4)
  UDP-N-acetyl-alpha-D-muramoyl-L-alanyl-D-glutamate + meso-2,6-diaminopimelate + ATP = UDP-N-acetyl-alpha-D-muramoyl-L-alanyl-gamma-D-glutamyl-meso-2,6-diaminopimelate + ADP + phosphate + H(+) [RHEA:23676]
Member: peptidoglycan glycosyltransferase (EC 2.4.99.28). Genes: mtgA (GRFL_1457, A0A1L7I3M9)
  [GlcNAc-(1->4)-Mur2Ac(oyl-L-Ala-gamma-D-Glu-L-Lys-D-Ala-D-Ala)](n)-di-trans,octa-cis-undecaprenyl diphosphate + beta-D-GlcNAc-(1->4)-Mur2Ac(oyl-L-Ala-gamma-D-Glu-L-Lys-D-Ala-D-Ala)-di-trans,octa-cis-undecaprenyl diphosphate = [GlcNAc-(1->4)-Mur2Ac(oyl-L-Ala-gamma-D-Glu-L-Lys-D-Ala-D-Ala)](n+1)-di-trans,octa-cis-undecaprenyl diphosphate + di-trans,octa-cis-undecaprenyl diphosphate + H(+) [RHEA:23708]
Member: UDP-N-acetylmuramoyl-tripeptide--D-alanyl-D-alanine ligase (EC 6.3.2.10). Genes: murF (GRFL_0845, A0A1L7I1T2)
  D-alanyl-D-alanine + UDP-N-acetyl-alpha-D-muramoyl-L-alanyl-gamma-D-glutamyl-meso-2,6-diaminopimelate + ATP = UDP-N-acetyl-alpha-D-muramoyl-L-alanyl-gamma-D-glutamyl-meso-2,6-diaminopimeloyl-D-alanyl-D-alanine + ADP + phosphate + H(+) [RHEA:28374]
Member: phospho-N-acetylmuramoyl-pentapeptide-transferase (EC 2.7.8.13). Genes: mraY (GRFL_0734, A0A1L7I1G6)
  UDP-N-acetyl-alpha-D-muramoyl-L-alanyl-gamma-D-glutamyl-meso-2,6-diaminopimeloyl-D-alanyl-D-alanine + di-trans,octa-cis-undecaprenyl phosphate = di-trans,octa-cis-undecaprenyl diphospho-N-acetyl-alpha-D-muramoyl-L-alanyl-D-glutamyl-meso-2,6-diaminopimeloyl-D-alanyl-D-alanine + UMP [RHEA:28386]
Member: undecaprenyldiphospho-muramoylpentapeptide beta-N-acetylglucosaminyltransferase (EC 2.4.1.227). Genes: murG (GRFL_0731, A0A1L7I2T3)
  di-trans,octa-cis-undecaprenyl diphospho-N-acetyl-alpha-D-muramoyl-L-alanyl-D-glutamyl-meso-2,6-diaminopimeloyl-D-alanyl-D-alanine + UDP-N-acetyl-alpha-D-glucosamine = di-trans,octa-cis-undecaprenyl diphospho-[N-acetyl-alpha-D-glucosaminyl-(1->4)]-N-acetyl-alpha-D-muramoyl-L-alanyl-D-glutamyl-meso-2,6-diaminopimeloyl-D-alanyl-D-alanine + UDP + H(+) [RHEA:31227]
Other members. Genes: GRFL_0244 (A0A1L7I052), GRFL_2232 (A0A1L7I5U5)

Pathway: peptidoglycan biosynthesis (cell wall biogenesis) in Christiangramia flava JLT2011.
